One subsystem of EMBL GEMs Pseudomonas marincola JCM 14761, a genome-scale metabolic model of Pseudomonas marincola JCM 14761: 4 reactions and 6 genes.
The model file names no subsystems; reactions are grouped by the subsystem or pathway that their identifiers have in BiGG, VMH, KEGG or MetaCyc, so a group may be only a fragment of its pathway.

1. Methylglyoxal synthase, EC 4.2.3.3
   Dihydroxyacetone phosphate → Methylglyoxal + Phosphate  (cytosol)
   Genes: WP_090508566.1 (can also be spontaneous)

2. Aldose reductase (methylglyoxal), EC 1.1.1.-
   H+ + Methylglyoxal + NADPH → Acetol + NADP+  (cytosol)
   Genes: WP_090513098.1

3. Lactoylglutathione lyase, EC 4.4.1.5
   Reduced glutathione + Methylglyoxal → (R)-S-Lactoylglutathione  (cytosol)
   Genes: WP_069898894.1 or WP_069899337.1

4. Hydroxyacylglutathione hydrolase, EC 3.1.2.6
   H2O + (R)-S-Lactoylglutathione → Reduced glutathione + H+ + D-Lactate  (cytosol)
   Genes: WP_069902079.1 or WP_090512285.1

Subsystem: Methylglyoxal Metabolism